Pathway: Homologous recombination - Borreliella sinica
KEGG pathway bsin03440
Organism: Borreliella sinica (Prokaryotes > Bacteria > Spirochaetota > Borreliella)
Genes are placed on KEGG's reference pathway by orthology. The organism may not use every step.
Only part of this genome's gene assignments is listed here.
Class: Genetic Information Processing > Replication and repair

Genes
- pnp (QIA41_00200): polyribonucleotide nucleotidyltransferase [K00962; EC 2.7.7.8]
- dnaB (QIA41_03730): replicative DNA helicase [K02314; EC 5.6.2.3]
- dnaG (QIA41_00685): DNA primase [K02316; EC 2.7.7.101]
- polA (QIA41_01545): DNA polymerase I [K02335; EC 2.7.7.7]
- dnaE (QIA41_01385): DNA polymerase III subunit alpha [K02337; EC 2.7.7.7]
- dnaN (QIA41_02095): DNA polymerase III subunit beta [K02338; EC 2.7.7.7]
- holA (QIA41_02010): DNA polymerase III subunit delta [K02340; EC 2.7.7.7]
- QIA41_00410: DNA polymerase III subunit gamma/tau [K02343; EC 2.7.7.7]
- dnaX (QIA41_01960): DNA polymerase III subunit gamma/tau [K02343; EC 2.7.7.7]
- QIA41_03715: single-strand DNA-binding protein [K03111]
- sbcD (QIA41_00085): DNA repair protein SbcD/Mre11 [K03547]
- ruvB (QIA41_04160): holliday junction DNA helicase RuvB [K03551; EC 5.6.2.4]
- recA (QIA41_03630): recombination protein RecA [K03553]
- recD (QIA41_01080): exodeoxyribonuclease V alpha subunit [K03581; EC 3.1.11.5]
- recB (QIA41_01075): exodeoxyribonuclease V beta subunit [K03582; EC 3.1.11.5]
- recG (QIA41_01375): ATP-dependent DNA helicase RecG [K03655; EC 5.6.2.4]
- QIA41_01240: ATP-dependent DNA helicase UvrD/PcrA/SRS2 [K03657; EC 5.6.2.4]
- QIA41_02585: ATP-dependent DNA helicase UvrD/PcrA/SRS2 [K03657; EC 5.6.2.4]
- priA (QIA41_04200): primosomal protein N' (replication factor Y) (superfamily II helicase) [K04066; EC 5.6.2.4]
- recJ (QIA41_03015): single-stranded-DNA-specific exonuclease RecJ [K07462; EC 3.1.-.-]
